Organism: Cercocebus atys. Proteins placed by automatic annotation (unreviewed entries).

Other members. Genes: ENSCATG00000031431.1 (A0A2K5LPP0), ENSCATG00000033409.1 (A0A2K5M4X7), ENSCATG00000044694.1 (A0A2K5P439)

Pathway: glycogen metabolism (glycan biosynthesis) in Cercocebus atys.
